Exchange and demand reactions in Chlorella ohadii
Subsystem of Chlorella Ohadii GEM (fayazsoleymani/c_ohadii_GEM), a genome-scale metabolic model of Chlorella ohadii. It holds 10 reactions.

Boundary reactions, extracellular, both ways: H2O; H+; phosphate; ammonium; sulfate; Fe2+; CO2; Mg2+; hn; oxygen.